# RNA degradation - Aristaeella hokkaidonensis
KEGG pathway ahc03018
Organism: Aristaeella hokkaidonensis (Prokaryotes > Bacteria > Clostridia > Aristaeella)
Projected from a reference pathway through KEGG orthologs, so not all of it need apply to this organism.
Only part of this genome's gene assignments is listed here.
Class: Genetic Information Processing > Folding, sorting and degradation

The correct processing, quality control and turnover of cellular RNA molecules are critical to many aspects in the expression of genetic information. In eukaryotes, two major pathways of mRNA decay exist and both pathways are initiated by poly(A) shortening of the mRNA. In the 5' to 3' pathway, this is followed by decapping which then permits the 5' to 3' exonucleolytic degradation of transcripts. In the 3' to 5' pathway, the exosome, a large multisubunit complex, plays a key role. The exosome exists in archaeal cells, too. In bacteria, endoribonuclease E, a key enzyme involved in RNA decay and processing, organizes a protein complex called degradosome. RNase E or R interacts with the phosphate-dependent exoribonuclease polynucleotide phosphorylase, DEAD-box helicases, and additional factors in the RNA-degrading complex.

Genes
* JYE49_03890: ATP-dependent 6-phosphofructokinase [K00850; EC 2.7.1.11]
* ppk1 (JYE49_11455): polyphosphate kinase 1 [K00937; EC 2.7.4.1]
* JYE49_05060: polyribonucleotide nucleotidyltransferase [K00962; EC 2.7.7.8]
* eno (JYE49_09190): phosphopyruvate hydratase [K01689; EC 4.2.1.11]
* rho (JYE49_05175): transcription termination factor Rho [K03628]
* dnaK (JYE49_04035): molecular chaperone DnaK [K04043]
* dnaK (JYE49_05535): molecular chaperone DnaK [K04043]
* groL (JYE49_05515): chaperonin GroEL [K04077; EC 5.6.1.7]
* JYE49_13200: DEAD\/DEAH box helicase [K05592; EC 5.6.2.7]
* JYE49_14100: DEAD\/DEAH box helicase [K11927; EC 5.6.2.7]
* rny (JYE49_12510): ribonucrease Y [K18682; EC 3.1.-.-]
